Organism: Cyanidioschyzon merolae
Source: MapMan bin assignment (Mercator4 X4, Ensembl Plants 39)

Genes assigned to this bin (1):
- CYME_CMK193C (Smt3-conjugating enzyme E2)

MapMan bin: Protein degradation > peptide tagging > Small-Ubiquitin-like-Modifier (SUMO)-anchor modification (sumoylation) > SUMO conjugation E2 enzyme (SCE1)
Identifier: 19.4.2.4
Parent bin: Protein degradation > peptide tagging > Small-Ubiquitin-like-Modifier (SUMO)-anchor modification (sumoylation)
